AGORA2 Micromonospora aurantiaca ATCC 27029: NAD metabolism
Organism: Micromonospora aurantiaca ATCC 27029
20 reactions and 19 genes.
Reactions are grouped by the subsystem they have in other AGORA2 strains.

- L-aspartate + H2O + O2 => Hydrogen peroxide + Ammonium + Oxaloacetate in the cytoplasm. L-aspartate oxidase (EC 1.4.3.16), encoded by g.2745.peg.5493.
- L-aspartate + O2 => Hydrogen peroxide + H+ + Iminoaspartate in the cytoplasm. L-aspartate oxidase (EC 1.4.3.16), encoded by 644283.3.2524.peg.
- Dihydroxyacetone phosphate + Iminoaspartate => 2 H2O + phosphate + quinolinate(2-) in the cytoplasm. quinolinate synthase (EC 4.1.99.-), encoded by 644283.3.4330.peg.
- 2 H+ + 5-Phospho-alpha-D-ribose 1-diphosphate + quinolinate(2-) => CO2 + Nicotinate D-ribonucleotide + Diphosphate in the cytoplasm. Nicotinate-Nucleotide Diphosphorylase (Carboxylating) (EC 2.4.2.19), encoded by 644283.3.2523.peg.
- ATP + H+ + Nicotinate D-ribonucleotide => Deamino-NAD+ + Diphosphate in the cytoplasm. Nicotinate-Nucleotide Adenylyltransferase (EC 2.7.7.1, 2.7.7.18), encoded by 644283.3.4108.peg.
- ATP + Deamino-NAD+ + Ammonium => AMP + H+ + NAD+ + Diphosphate in the cytoplasm. NAD synthase (nh3) (EC 6.3.1.5, 6.3.5.1), encoded by 644283.3.4390.peg.
- ATP + Deamino-NAD+ + L-glutamine + H2O => AMP + L-glutamate + H+ + NAD+ + Diphosphate in the cytoplasm. NAD Synthase (Glutamine-Hydrolysing) (EC 6.3.5.1), encoded by g.2745.peg.4978.
- 5,6-Dimethylbenzimidazole + Nicotinate D-ribonucleotide => N1-(5-Phospho-alpha-D-ribosyl)-5,6-dimethylbenzimidazole + H+ + Nicotinate in the cytoplasm. Nicotinate-nucleotide dimethylbenzimidazole phosphoribosyltransferase (EC 2.4.2.21), encoded by g.2745.peg.4044 or g.2745.peg.4468.
- H+ + Nicotinate + 5-Phospho-alpha-D-ribose 1-diphosphate => Nicotinate D-ribonucleotide + Diphosphate in the cytoplasm. NAPRTase (EC 2.4.2.11), encoded by g.2745.peg.636.
- H2O + Nicotinate D-ribonucleotide => Nicotinate D-ribonucleoside + phosphate in the cytoplasm. Nicotinate D-Ribonucleotide Phosphohydrolase (EC 3.1.3.-, 3.1.3.5), encoded by g.2745.peg.5240.
- H+ + Nicotinate + alpha-D-Ribose 1-phosphate <=> Nicotinate D-ribonucleoside + phosphate in the cytoplasm. nucleotide phosphatase (EC 2.4.2.1), encoded by g.2745.peg.5475.
- L-aspartate + FMN => Reduced FMN + H+ + Iminoaspartate in the cytoplasm. L-aspartate oxidase (EC 1.4.3.16), encoded by 644283.3.peg.2524.
- ATP + NAD+ => ADP + H+ + NADP+ in the cytoplasm. NAD Kinase (EC 2.7.1.23), encoded by g.2745.peg.1881 or g.2745.peg.1242.
- dTTP + NAD+ => dTDP + H+ + NADP+ in the cytoplasm. NAD kinase (dTTP) (EC 2.7.1.23), encoded by g.2745.peg.1242 or g.2745.peg.1881.
- ATP + H+ + NMN => NAD+ + Diphosphate in the cytoplasm. nicotinamide-nucleotide adenylyltransferase (EC 2.7.7.1, 2.7.7.18), encoded by g.2745.peg.4888.
- ADP + H+ + NMN => ATP + N-Ribosylnicotinamide in the cytoplasm. NMN phosphatase (EC 3.1.3.2), encoded by g.2745.peg.195.
- phosphate + N-Ribosylnicotinamide <=> H+ + Nicotinamide + alpha-D-Ribose 1-phosphate in the cytoplasm. Purine-Nucleoside Phosphorylase (EC 2.4.2.-, 2.4.2.1), encoded by g.2745.peg.5475.
- H2O + Nicotinamide => Nicotinate + Ammonium in the cytoplasm. nicotinamidase (EC 3.5.1.19), encoded by g.2745.peg.214.
- NAD+ + NADPH <=> NADH + NADP+ in the cytoplasm. NAD(P) transhydrogenase (B-specific) (EC 1.6.1.1), encoded by g.2745.peg.2212.
- 2 H+ [extracellular] + NADH [cytoplasm] + NADP+ [cytoplasm] => 2 H+ [cytoplasm] + NAD+ [cytoplasm] + NADPH [cytoplasm]. NAD(P) transhydrogenase (EC 1.6.1.1), encoded by g.2745.peg.2212.